UMP biosynthesis via de novo pathway in Desulfonatronospira thiodismutans ASO3-1

Class: Pyrimidine metabolism. Proteins placed by automatic annotation (unreviewed entries).

Sub-pathway: (S)-dihydroorotate from bicarbonate
Step 1 of 3: carbamoyl-phosphate synthase (glutamine-hydrolyzing) (EC 6.3.5.5); glutaminase (EC 3.5.1.2). Genes: carA (Dthio_PD3045, D6SLQ5)
  hydrogencarbonate + L-glutamine + 2 ATP + H2O = carbamoyl phosphate + L-glutamate + 2 ADP + phosphate + 2 H(+) [RHEA:18633]
  L-glutamine + H2O = L-glutamate + NH4(+) [RHEA:15889]
Step 1 of 3: carbamoyl-phosphate synthase (glutamine-hydrolyzing) (EC 6.3.5.5); carbamoyl-phosphate synthase (ammonia) (EC 6.3.4.16). Genes: carB (Dthio_PD1151, D6SSZ6)
  hydrogencarbonate + L-glutamine + 2 ATP + H2O = carbamoyl phosphate + L-glutamate + 2 ADP + phosphate + 2 H(+) [RHEA:18633]
  hydrogencarbonate + NH4(+) + 2 ATP = carbamoyl phosphate + 2 ADP + phosphate + 2 H(+) [RHEA:18029]
Step 2 of 3: aspartate carbamoyltransferase (EC 2.1.3.2). Genes: pyrB (Dthio_PD2439, D6SQL9)
  carbamoyl phosphate + L-aspartate = N-carbamoyl-L-aspartate + phosphate + H(+) [RHEA:20013]
Step 3 of 3: dihydroorotase (EC 3.5.2.3). Genes: pyrC (Dthio_PD2438, D6SQL8)
  (S)-dihydroorotate + H2O = N-carbamoyl-L-aspartate + H(+) [RHEA:24296]

Sub-pathway: UMP from orotate
Step 1 of 2: orotate phosphoribosyltransferase (EC 2.4.2.10). Genes: pyrE (Dthio_PD1317, D6STG2)
  orotidine 5'-phosphate + diphosphate = orotate + 5-phospho-alpha-D-ribose 1-diphosphate [RHEA:10380]
Step 2 of 2: orotidine-5'-phosphate decarboxylase (EC 4.1.1.23). Genes: pyrF (Dthio_PD3466, D6SMW3)
  orotidine 5'-phosphate + H(+) = UMP + CO2 [RHEA:11596]

Not placed at a step:
Member. Genes: pyrD (Dthio_PD2230, D6SQ13)
  (S)-dihydroorotate + A = orotate + AH2 [RHEA:18073]
